RNA biosynthesis > RNA polymerase II-dependent transcription > transcription co-activation > TFIId complex > component TAF7
Capsicum annuum, MapMan bin assignment (PLAZA 5.0)

Identifier: 15.3.4.2.5
Parent bin: RNA biosynthesis > RNA polymerase II-dependent transcription > transcription co-activation > TFIId complex

Genes assigned to this bin (1):
- CAN.G193.6
